Organism: Kaistella chaponensis. Proteins placed by automatic annotation (unreviewed entries).

Sub-pathway: glycine from L-threonine
Step 2 of 2: glycine C-acetyltransferase (EC 2.3.1.29). Genes: kbl (SAMN05421789_10960, A0A1N7MLW3)
  glycine + acetyl-CoA = (2S)-2-amino-3-oxobutanoate + CoA [RHEA:20736]

Pathway: L-threonine degradation via oxydo-reductase pathway (amino-acid degradation) in Kaistella chaponensis.
